Pathway: Carbon fixation pathways in prokaryotes - Borreliella kurtenbachii
KEGG pathway bku00720
Organism: Borreliella kurtenbachii (Prokaryotes > Bacteria > Spirochaetota > Borreliella)
Derived from the reference map by orthology, which does not show that the pathway is active here.
Only part of this genome's gene assignments is listed here.
Class: Metabolism > Energy metabolism

Carbon fixation is an important pathway for autotrophs living in various environments. Plants and cyanobacteria fix CO2 as organic compounds using solar energy mainly by the reductive pentose phosphate cycle (also called Calvin cycle, Calvin-Benson cycle, or Calvin-Benson-Bassham cycle). There are, at least, five additional carbon fixation pathways known to exist in autotrophic bacteria and archaea, which differ in reducing compounds, energy source, and oxygen sensitivity of enzymes. (i) The reductive citric acid cycle (Arnon-Buchanan cycle) is found in microaerophiles and anaerobes, such as green sulfur bacteria. In one complete turn of this cycle, four molecules of CO2 are fixed by the enzymes that are sensitive to oxygen, resulting in the production of one molecule of oxaloacetate, which is itself an intermediate of the cycle. (ii) The reductive acetyl-CoA pathway (Wood-Ljungdahl pathway) is found in strictly anaerobic bacteria and archaea (Proteobacteria, Planctomycetes, Spirochaetes, and Euryarchaeota), some of which are methane-forming. A bifunctional enzyme, carbon monoxide dehydrogenase/acetyl-CoA synthase, catalyzes the reactions from CO2 to CO and from CO2 to a methyl group, and then to generate acetyl-CoA. (iii) The 3-hydroxypropionate bicycle is found in some green non-sulphur bacteria of the family Chloroflexaceae. In one complete turn of this bicycle, three molecules of bicarbonate are converted into one molecule of pyruvate. In addition, this bicycle provides the secondary benefit of useful intermediates for biosynthesis: acetyl-CoA, glyoxylate, and succinyl-CoA. (iv) The hydroxypropionate-hydroxybutyrate cycle is found in aerobic Crenarchaeota, Acidianus, Metallosphaera, and Sulfolobales. Some of the intermediates and the carboxylation reactions are the same as in the 3-hydroxypropionate bicycle. One complete turn of this cycle generates two molecules of acetyl-CoA, one of which is reutilized in the the cycle and the other is removed for cell material biosynthesis. (v) The dicarboxylate-hydroxybutyrate cycle was named after its intermediates: succinate (a kind of dicarboxylate) and hydroxybutyrate. This cycle has been found only in Ignicoccus hospitals, a strictly anaerobic hyperthermophilic archaea. Recent genome study suggests that this cycle may exist in Desulfurococcales (to which Ignicoccus belongs) and Thermoproteales (a taxon close to the origin of archaea). The first half of the cycle, from acetyl-CoA to succinate-CoA, corresponds to the reductive citric acid cycle and the latter half of the cycle, from succinate-CoA to two molecules of acetyl-CoA, corresponds to the hydroxypropionate-hydroxybutyrate cycle.

Reactions
  Acetoacetyl-CoA => Acetyl-CoA. 2 Acetyl-CoA <=> CoA + Acetoacetyl-CoA (R00238, EC 2.3.1.9). Catalysed by acetyl-CoA C-acetyltransferase: QIA22_01105.
  Acetyl-CoA <=> Acetyl phosphate. Acetyl-CoA + Orthophosphate <=> CoA + Acetyl phosphate (R00230, EC 2.3.1.8). Catalysed by phosphate acetyltransferase: pta (QIA22_03505).

Modules complete in this genome
  Phosphate acetyltransferase-acetate kinase pathway, acetyl-CoA => acetate (M00579)
